Protein processing in endoplasmic reticulum - Saccharibacillus brassicae
KEGG pathway saca04141
Organism: Saccharibacillus brassicae (Prokaryotes > Bacteria > Bacilli > Saccharibacillus)
Derived from the reference map by orthology, which does not show that the pathway is active here.
Class: Genetic Information Processing > Folding, sorting and degradation

Genes
FFV09_04275: HSP90 family protein [K04079]
htpG (FFV09_18130): molecular chaperone HtpG [K04079]
FFV09_18890: Hsp20/alpha crystallin family protein [K13993]
